cis-vaccenate biosynthesis

Organism: Marchantia polymorpha
Source: MpolymorphaCyc enzyme list, placed on PMN pathways by enzyme name (computationally predicted pathway/genome database)

Reactions in order:
1. a palmitoleoyl-[acp] + a malonyl-[acp] + H+ => an (11Z)-3-oxooctadec-11-enoyl-[acp] + CO2 + a soluble [acyl-carrier protein] (EC 2.3.1.179; 2.3.1.179-RXN)
   enzyme: 3-oxo-cis-vaccenoyl-[acp] synthase, encoded by Mapoly0035s0037
2. an (11Z)-3-oxooctadec-11-enoyl-[acp] + NADPH + H+ => a (3R,11Z)-3-hydroxyoctadec-11-enoyl-[acp] + NADP+ (EC 1.1.1.100; RXN-9556)
   no enzyme is linked to this step in the database
3. a (3R,11Z)-3-hydroxyoctadec-11-enoyl-[acp] => a (2E,11Z)-octadeca-2,11-dienoyl-[acp] + H2O (EC 4.2.1.59; RXN-9557)
   no enzyme is linked to this step in the database
4. a (2E,11Z)-octadeca-2,11-dienoyl-[acp] + NADH + H+ => a cis-vaccenoyl-[acp] + NAD+ (EC 1.3.1.9; RXN-9558)
   no enzyme is linked to this step in the database
5. a cis-vaccenoyl-[acp] + H2O => cis-vaccenate + a soluble [acyl-carrier protein] + H+ (EC 3.1.2.14; RXN-9555; location: periplasm (sensu Gram-negative Bacteria), cytosol)
   no enzyme is linked to this step in the database

Genes (1): Mapoly0035s0037

Identifier: PWY-5973
Synonyms: cis vaccenic acid acid biosynthesis
Pathway class: Unsaturated Fatty Acid Biosynthesis
Linked pathways: a palmitoleoyl-[acp] -> palmitoleate biosynthesis I (from (5Z)-dodec-5-enoate); a cis-vaccenoyl-[acp] -> CDP-diacylglycerol biosynthesis II
Evidence in the reference record: experimental

Summary (from the reference record of this pathway):
The only unsaturated fatty acids found in Escherichia coli, palmitoleate and cis-vaccenate, comprise about one-half the fatty acid content of the organism. The proportion of unsaturated fatty acids is known to increase in Escherichia coli with lower growth temperature, a phenomenon found in most organisms that provides a mechanism for adjusting the lipid phase transition of the membrane phospholipids to differing temperatures. β-ketoacyl-ACP synthase II is the only enzyme that can catalyze the conversion of palmitoleate to cis-vaccenate, and is believed to play a major role in the thermal regulation of fatty acid composition of the membrane phospholipids of Escherichia coli [PMID 6988423]. β-ketoacyl-ACP synthase II is one of three β-ketoacyl-ACP synthases (KAS) in Escherichia coli: β-ketoacyl-ACP synthase I, β-ketoacyl-ACP synthase II and β-ketoacyl-ACP synthase III, encoded by fabB, fabF and fabH, respectively. It has been shown that β-ketoacyl-ACP synthase II is more active at low temperatures (relative to the overall rate of fatty acid synthesis) than at high temperatures [PMID 7002930]. This relative increase results in the production of cis-vaccenate rather than palmitoleate. Furthermore, because the former (but not the later) can be incorporated into both positions of sn-glycerol 3-phosphate, the synthesis of diunsaturated phospholipids occurs and the thermotrophic phase transition of the membrane phospholipids is lowered [PMID 6988423]. Some plant species such as Asclepias syriaca and Dolichandra unguis-cati (Doxantha unguis-cati L.) produce relatively high levels of palmitoleate and cis-vaccenate in their seed oils. The plastidal synthesis of cis-vaccenate from palmitoleate via KASII is thought to be similar to that of the Escherichia coli pathway (in [PMID 20943853]). KAS II enzymes (EC 2.3.1.179) have been characterized in Brassica napus [PMID 11442062] and Spinacia oleracea [PMID 6756317], and a NADH-dependent enoyl-ACP reductase (EC 1.3.1.9) has been characterized in these and several other plant species [PMID 6756317, 1912503, 7075600, 7125663].
